Organism: Populus trichocarpa
Source: PlantGSEA

Genes (1):
Potri.018G090800

Gene set: KEGG_CLOCK-ASSOCIATED_PAS_PROTEIN_ZTL
clock-associated PAS protein ZTL
